UDP-alpha-D-glucuronate biosynthesis in Saccharopolyspora terrae

Class: Nucleotide-sugar biosynthesis. Proteins placed by automatic annotation (unreviewed entries).

Sub-pathway: UDP-alpha-D-glucuronate from UDP-alpha-D-glucose
Step 1 of 1: UDP-glucose 6-dehydrogenase (EC 1.1.1.22). Genes: E1181_09390 (A0A4R4VR04), E1181_20325 (A0A4V6PCL4)
  UDP-alpha-D-glucose + 2 NAD(+) + H2O = UDP-alpha-D-glucuronate + 2 NADH + 3 H(+) [RHEA:23596]
